One subsystem of EMBL GEMs Tanticharoenia sakaeratensis NBRC 103193, a genome-scale metabolic model of Tanticharoenia sakaeratensis NBRC 103193: 16 reactions and 12 genes.
The model file names no subsystems; reactions are grouped by the subsystem or pathway that their identifiers have in BiGG, VMH, KEGG or MetaCyc, so a group may be only a fragment of its pathway.

1. Acetolactate synthase, EC 2.2.1.6
   H+ + 2 Pyruvate → (S)-2-Acetolactate + CO2  (cytosol)
   Genes: WP_048851163.1 and WP_048851229.1

2. Ketol-acid reductoisomerase (2,3-dihydroxy-3-methylbutanoate), EC 1.1.1.86
   (R)-2,3-Dihydroxy-3-methylbutanoate + NADP+ ⇌ (S)-2-Acetolactate + H+ + NADPH  (cytosol)
   Genes: WP_048851160.1

3. Dihydroxy-acid dehydratase (2,3-dihydroxy-3-methylbutanoate), EC 4.2.1.9
   (R)-2,3-Dihydroxy-3-methylbutanoate → 3-Methyl-2-oxobutanoate + H2O  (cytosol)
   Genes: WP_048847310.1

4. 2-isopropylmalate synthase, EC 2.3.3.13
   3-Methyl-2-oxobutanoate + Acetyl-CoA + H2O → 3-Carboxy-3-hydroxy-4-methylpentanoate + CoA + H+  (cytosol)
   Genes: WP_048848717.1

5. 2-isopropylmalate hydratase, EC 4.2.1.33
   2-Isopropylmaleate + H2O ⇌ 3-Carboxy-3-hydroxy-4-methylpentanoate  (cytosol)
   Genes: WP_048848657.1 or (WP_048848656.1 and WP_048848657.1)

6. Valine transaminase, EC 2.6.1.6
   2-Oxoglutarate + L-Valine ⇌ 3-Methyl-2-oxobutanoate + L-Glutamate  (cytosol)
   Genes: WP_048850826.1

7. Isoleucine transaminase, EC 2.6.1.42
   2-Oxoglutarate + L-Isoleucine ⇌ (S)-3-Methyl-2-oxopentanoate + L-Glutamate  (cytosol)
   Genes: WP_048850826.1

8. Leucine transaminase, EC 2.6.1.67
   2-Oxoglutarate + L-Leucine ⇌ 4-Methyl-2-oxopentanoate + L-Glutamate  (cytosol)
   Genes: WP_048850826.1

9. Leucine transaminase (irreversible), EC 2.6.1.67
   4-Methyl-2-oxopentanoate + L-Glutamate → 2-Oxoglutarate + L-Leucine  (cytosol)
   Genes: WP_048846004.1

10. 3-isopropylmalate dehydrogenase, EC 1.1.1.85
   3-Carboxy-2-hydroxy-4-methylpentanoate + NAD+ → 3-Carboxy-4-methyl-2-oxopentanoate + H+ + NADH  (cytosol)
   Genes: WP_048848655.1

11. 2-Oxo-4-methyl-3-carboxypentanoate decarboxylation, EC 1.1.1.85
   3-Carboxy-4-methyl-2-oxopentanoate + H+ → 4-Methyl-2-oxopentanoate + CO2  (cytosol)
   Genes: none (spontaneous)

12. 3-isopropylmalate dehydratase, EC 4.2.1.33
   3-Carboxy-2-hydroxy-4-methylpentanoate ⇌ 2-Isopropylmaleate + H2O  (cytosol)
   Genes: WP_048848657.1 or (WP_048848656.1 and WP_048848657.1)

13. L-threonine deaminase, EC 4.3.1.19
   L-Threonine → 2-Oxobutanoate + Ammonium  (cytosol)
   Genes: WP_048846240.1 or WP_048848055.1

14. 2-aceto-2-hydroxybutanoate synthase, EC 2.2.1.6
   2-Oxobutanoate + H+ + Pyruvate → (S)-2-Aceto-2-hydroxybutanoate + CO2  (cytosol)
   Genes: WP_048851163.1 and WP_048851229.1

15. Ketol-acid reductoisomerase (2-Acetolactate), EC 1.1.1.86
   (S)-2-Aceto-2-hydroxybutanoate + H+ + NADPH ⇌ (R)-2,3-Dihydroxy-3-methylpentanoate + NADP+  (cytosol)
   Genes: WP_048851160.1

16. Dihydroxy-acid dehydratase (2,3-dihydroxy-3-methylpentanoate), EC 4.2.1.9
   (R)-2,3-Dihydroxy-3-methylpentanoate → (S)-3-Methyl-2-oxopentanoate + H2O  (cytosol)
   Genes: WP_048847310.1

Genes: WP_048851163.1, WP_048851229.1, WP_048847310.1, WP_048850826.1, WP_048848655.1, WP_048848657.1, WP_048848656.1, WP_048848717.1, WP_048851160.1, WP_048846004.1, WP_048846240.1, WP_048848055.1

Subsystem: Valine, leucine, and isoleucine metabolism